16S rRNA modification in Stigmatella aurantiaca DW43-1

Genome GCF_000165485.1 (Myxococcota); 12 of 16 orthologous groups present.

- RsmA, 16S rRNA A1518 and A1519 N6-dimethyltransferase RsmA/KsgA/DIM1 (COG0030; EC 2.1.1.182): STAUR_RS30535 (WP_013377185.1, 278 aa), STAUR_RS34335 (WP_037582893.1, 448 aa)
  adenosine(1518)/adenosine(1519) in 16S rRNA + 4 S-adenosyl-L-methionine = N(6)-dimethyladenosine(1518)/N(6)-dimethyladenosine(1519) in 16S rRNA + 4 S-adenosyl-L-homocysteine + 4 H(+)
- RsmB, 16S rRNA C967 or C1407 C5-methylase, RsmB/RsmF family (COG0144; EC 2.1.1.176): STAUR_RS10645 (WP_013375073.1, 438 aa), STAUR_RS13180 (WP_049805133.1, 409 aa), STAUR_RS16295 (WP_002615744.1, 480 aa), STAUR_RS20855 (WP_232293713.1, 454 aa)
  cytidine(967) in 16S rRNA + S-adenosyl-L-methionine = 5-methylcytidine(967) in 16S rRNA + S-adenosyl-L-homocysteine + H(+)
- RsmC, 16S rRNA G1207 or 23S rRNA G1835 methylase RsmC/RlmG (COG2813; EC 2.1.1.172;EC 2.1.1.174): STAUR_RS40420 (WP_013378264.1, 322 aa)
  guanosine(1207) in 16S rRNA + S-adenosyl-L-methionine = N(2)-methylguanosine(1207) in 16S rRNA + S-adenosyl-L-homocysteine + H(+); guanosine(1835) in 23S rRNA + S-adenosyl-L-methionine = N(2)-methylguanosine(1835) in 23S rRNA + S-adenosyl-L-homocysteine + H(+)
- RsmD, 16S rRNA G966 N2-methylase RsmD (COG0742; EC 2.1.1.171): STAUR_RS18970 (WP_002613921.1, 185 aa)
  guanosine(966) in 16S rRNA + S-adenosyl-L-methionine = N(2)-methylguanosine(966) in 16S rRNA + S-adenosyl-L-homocysteine + H(+)
- RsmE, 16S rRNA U1498 N3-methylase RsmE (COG1385; EC 2.1.1.193): STAUR_RS08425 (WP_013374837.1, 244 aa), STAUR_RS14040 (WP_013375461.1, 248 aa)
  uridine(1498) in 16S rRNA + S-adenosyl-L-methionine = N(3)-methyluridine(1498) in 16S rRNA + S-adenosyl-L-homocysteine + H(+)
- RsmG, 16S rRNA G527 N7-methylase RsmG (COG0357; EC 2.1.1.170): STAUR_RS40865 (WP_232293281.1, 211 aa)
  guanosine(527) in 16S rRNA + S-adenosyl-L-methionine = N(7)-methylguanosine(527) in 16S rRNA + S-adenosyl-L-homocysteine
- RmsH, 16S rRNA C1402 N4-methylase RsmH (COG0275; EC 2.1.1.199): STAUR_RS30850 (WP_013377215.1, 301 aa)
  cytidine(1402) in 16S rRNA + S-adenosyl-L-methionine = N(4)-methylcytidine(1402) in 16S rRNA + S-adenosyl-L-homocysteine + H(+)
- RsmI, 16S rRNA C1402 (ribose-2'-O) methylase RsmI (COG0313; EC 2.1.1.198): STAUR_RS20015 (WP_002615897.1, 275 aa)
  cytidine(1402) in 16S rRNA + S-adenosyl-L-methionine = 2'-O-methylcytidine(1402) in 16S rRNA + S-adenosyl-L-homocysteine + H(+)
- RimM, 16S rRNA maturation factor RimM (COG0806): STAUR_RS19990 (WP_013376035.1, 173 aa)
- RsuA, 16S rRNA U516 or 23S rRNA U2605 pseudouridylate synthase RsuA (COG1187; EC 5.4.99.19): STAUR_RS11595 (WP_002615194.1, 264 aa), STAUR_RS14795 (WP_002614309.1, 270 aa), STAUR_RS21490 (WP_002620143.1, 648 aa)
  uridine(516) in 16S rRNA = pseudouridine(516) in 16S rRNA
- YbeY, 16S rRNA maturation RNase YbeY (COG0319): STAUR_RS27495 (WP_002619797.1, 282 aa)
- RlmE, 16S rRNA U1369 methylase RlmE/FtsJ (COG0293): STAUR_RS25285 (WP_013376641.1, 215 aa)
Not found in this genome: IMP4 (COG2136), Nop10 (COG2260), Tsr3 (COG2042), GAR1 (COG3277)
